One subsystem of 2315729.3 (emmamglass/ProbioticsAndWomensHealth), a genome-scale metabolic model of Paenibacillus ottowii: 73 reactions and 88 genes.
The model file names no subsystems; reactions are grouped by the subsystem or pathway that their identifiers have in BiGG, VMH, KEGG or MetaCyc, so a group may be only a fragment of its pathway.
The model names genes by KEGG entries, such as zpr:ZPR_2748. These are probably homologs, not this organism's own genes.

- CMP + H2O → Cytidine + Phosphate in the cytosol. Cytidine-5'-Monophosphate Phosphohydrolase (EC 3.1.3.5, 3.1.3.91), encoded by ibu:IB211_02953c or zpr:ZPR_2748 or saal:L336_0365 or pms:KNP414_06326 or ppol:X809_07520 or gen:GM3709_2910 or pste:PSTEL_08495 or pdh:B9T62_26490 or bthv:CQJ30_17140 or pste:PSTEL_07250 or ppm:PPSC2_08090 or ppoy:RE92_06280 or elm:ELI_2095 or bana:BARAN1_0251 or bln:Blon_2163 or csh:Closa_3590.
- H2O + H+ + Cytidine ⇌ NH3 + Uridine in the cytosol. Cytidine Deaminase (EC 3.5.4.5), encoded by ppm:PPSC2_21855 or sagp:V193_04415 or dau:Daud_2046.
- ITP + Uridine ⇌ H+ + IDP + UMP in the cytosol. ITP:uridine 5'-phosphotransferase (EC 2.7.1.48), encoded by ppm:PPSC2_01450.
- ITP + Cytidine ⇌ CMP + H+ + IDP in the cytosol. ITP:cytidine 5'-phosphotransferase (EC 2.7.1.48), encoded by ppm:PPSC2_01450.
- UMP + H2O → Uridine + Phosphate in the cytosol. Rxnqt-4150 (EC 3.1.3.5), encoded by ibu:IB211_02953c or zpr:ZPR_2748 or saal:L336_0365 or pms:KNP414_06326 or ppol:X809_07520 or gen:GM3709_2910 or pste:PSTEL_08495 or pdh:B9T62_26490 or bthv:CQJ30_17140 or pste:PSTEL_07250 or ppm:PPSC2_08090 or ppoy:RE92_06280 or elm:ELI_2095 or bana:BARAN1_0251 or bln:Blon_2163 or csh:Closa_3590.
- Uridine + dUTP ⇌ H+ + UMP + dUDP in the cytosol. dUTP:uridine 5'-phosphotransferase (EC 2.7.1.48), encoded by ppm:PPSC2_01450.
- ATP + H+ + UMP ⇌ ADP + UDP in the cytosol. Ump Kinase (EC 2.7.4.14, 2.7.4.22, 2.7.4.4), encoded by ppy:PPE_01919 or ppoy:RE92_21990.
- dGTP + Uridine ⇌ H+ + UMP + dGDP in the cytosol. dGTP:uridine 5'-phosphotransferase (EC 2.7.1.48), encoded by ppm:PPSC2_01450.
- GTP + Uridine ⇌ GDP + H+ + UMP in the cytosol. GTP:uridine 5'-phosphotransferase (EC 2.7.1.48), encoded by ppm:PPSC2_01450.
- UTP + Uridine ⇌ UDP + H+ + UMP in the cytosol. UTP:uridine 5'-phosphotransferase (EC 2.7.1.48), encoded by ppm:PPSC2_01450.
- Uridine + dCTP ⇌ H+ + UMP + dCDP in the cytosol. dCTP:uridine 5'-phosphotransferase (EC 2.7.1.48), encoded by ppm:PPSC2_01450.
- Uridine + TTP ⇌ H+ + UMP + dTDP in the cytosol. dTTP:uridine 5'-phosphotransferase (EC 2.7.1.48), encoded by ppm:PPSC2_01450.
- ATP + Uridine ⇌ ADP + H+ + UMP in the cytosol. ATP:uridine 5'-phosphotransferase (EC 2.7.1.48), encoded by ppm:PPSC2_01450.
- dATP + Uridine ⇌ H+ + UMP + dADP in the cytosol. dATP:uridine 5'-phosphotransferase (EC 2.7.1.48), encoded by ppm:PPSC2_01450.
- dATP + Cytidine ⇌ CMP + H+ + dADP in the cytosol. dATP:cytidine 5'-phosphotransferase (EC 2.7.1.48), encoded by ppm:PPSC2_01450.
- ATP + H+ + dTMP ⇌ ADP + dTDP in the cytosol. Thymidylate Kinase (EC 2.7.4.12, 2.7.4.13, 2.7.4.9), encoded by paut:Pdca_65810 or ssyi:EKG83_01575 or nml:Namu_0740 or sro:Sros_9221 or ppm:PPSC2_00085.
- ATP + dTDP ⇌ ADP + TTP in the cytosol. Dtdp Phosphotransferase (EC 2.7.4.6), encoded by ppm:PPSC2_14600.
- TTP + Cytidine ⇌ CMP + H+ + dTDP in the cytosol. dTTP:cytidine 5'-phosphotransferase (EC 2.7.1.48), encoded by ppm:PPSC2_01450.
- CDP + trdrd ⇌ dCDP + H2O + trdox in the cytosol. 2'-Deoxycytidine diphosphate:oxidized-thioredoxin 2'-oxidoreductase (EC 1.17.4.1), encoded by mkr:MKOR_38700 or ppm:PPSC2_09305 or pzi:CWO85_01355 or ppq:PPSQR21_005070 or ppoy:RE92_09230 or ppm:PPSC2_09300.
- ATP + dCDP ⇌ dCTP + ADP in the cytosol. Dcdp Phosphotransferase (EC 2.7.4.6), encoded by ppm:PPSC2_14600.
- dCTP + Cytidine ⇌ CMP + H+ + dCDP in the cytosol. dCTP:cytidine 5'-phosphotransferase (EC 2.7.1.48), encoded by ppm:PPSC2_01450.
- ATP + H+ + dCMP ⇌ ADP + dCDP in the cytosol. Cytidylate Kinase (EC 2.7.4.14, 2.7.4.25), encoded by ppoy:RE92_21990.
- trdox + NADPH + H+ ⇌ trdrd + NADP in the cytosol. Thioredoxin Reductase (Nadph) (EC 1.6.4.5, 1.8.1.9), encoded by hjt:DVR14_15190 or elm:ELI_0642 or mll:B1R94_15795 or ppq:PPSQR21_020660 or smal:SMALA_2227 or kfv:AS188_07430 or nom:AAT17_05375 or baci:B1NLA3E_18345 or mrs:Murru_0974 or sphz:E3D81_00260 or mmc:Mmcs_5310 or ppm:PPSC2_00895 or sphe:GFH32_17950 or ppm:PPSC2_10630 or ppq:PPSQR21_043320.
- UDP + trdrd ⇌ dUDP + H2O + trdox in the cytosol. 2'-Deoxyuridine 5'-diphosphate:oxidized-thioredoxin (EC 1.17.4.1), encoded by mkr:MKOR_38700 or ppm:PPSC2_09305 or pzi:CWO85_01355 or ppq:PPSQR21_005070 or ppoy:RE92_09230 or ppm:PPSC2_09300.
- ATP + H+ + dUMP ⇌ ADP + dUDP in the cytosol. ATP:dUMP phosphotransferase (EC 2.7.4.4, 2.7.4.9), encoded by paut:Pdca_65810 or ssyi:EKG83_01575 or nml:Namu_0740 or sro:Sros_9221 or ppm:PPSC2_00085.
- ATP + dUDP ⇌ ADP + dUTP in the cytosol. Dudp Phosphotransferase (EC 2.7.4.6), encoded by ppm:PPSC2_14600.
- dUTP + H2O → PPi + 2 H+ + dUMP in the cytosol. Dutp Pyrophosphatase (EC 3.6.1.19, 3.6.1.23), encoded by ppm:PPSC2_19760 or gct:GC56T3_0826 or ppm:PPSC2_10145.
- dUMP + H2O → Deoxyuridine + Phosphate in the cytosol. 5'-Nucleotidase (Dump) (EC 3.1.3.5), encoded by ibu:IB211_02953c or zpr:ZPR_2748 or saal:L336_0365 or pms:KNP414_06326 or ppol:X809_07520 or gen:GM3709_2910 or pste:PSTEL_08495 or pdh:B9T62_26490 or bthv:CQJ30_17140 or pste:PSTEL_07250 or ppm:PPSC2_08090 or ppoy:RE92_06280 or elm:ELI_2095 or vrm:44547418_00296 or bana:BARAN1_0251 or bln:Blon_2163 or csh:Closa_3590.
- H2O + H+ + Deoxycytidine ⇌ NH3 + Deoxyuridine in the cytosol. Deoxycytidine aminohydrolase (EC 3.5.4.14, 3.5.4.5), encoded by ppm:PPSC2_21855 or sagp:V193_04415 or dau:Daud_2046.
- ATP + Deoxyuridine ⇌ ADP + H+ + dUMP in the cytosol. ATP:deoxyuridine 5'-phosphotransferase (EC 2.7.1.21), encoded by ppy:PPE_02825.
- H2O + H+ + dCMP ⇌ NH3 + dUMP in the cytosol. Dcmp Aminohydrolase (EC 3.5.4.12), encoded by ppm:PPSC2_17085.
- 5-10-Methylenetetrahydrofolate + dUMP → dTMP + Dihydrofolate in the cytosol. 5,10-Methylenetetrahydrofolate:dUMP C-methyltransferase (EC 2.1.1.45), encoded by ppm:PPSC2_13525.
- dTMP + H2O → Thymidine + Phosphate in the cytosol. 5'-nucleotidase (dTMP) (EC 3.1.3.35, 3.1.3.5), encoded by ibu:IB211_02953c or zpr:ZPR_2748 or saal:L336_0365 or pms:KNP414_06326 or ppol:X809_07520 or gen:GM3709_2910 or pste:PSTEL_08495 or pdh:B9T62_26490 or bthv:CQJ30_17140 or pste:PSTEL_07250 or ppm:PPSC2_08090 or ppoy:RE92_06280 or elm:ELI_2095 or vrm:44547418_00296 or bana:BARAN1_0251 or bln:Blon_2163 or csh:Closa_3590.
- Thymidine + ATP ⇌ dTMP + ADP + H+ in the cytosol. ATP:thymidine 5'-phosphotransferase (EC 2.7.1.21), encoded by ppy:PPE_02825.
- Phosphate + Thymidine ⇌ Thymine + deoxyribose-1-phosphate in the cytosol. Thymidine:Phosphate Deoxy-Alpha-D-Ribosyltransferase (EC 2.4.2.2, 2.4.2.4), encoded by ppm:PPSC2_06560 or ppq:PPSQR21_043990.
- 5-Methylcytosine + H2O + H+ ⇌ Thymine + NH3 in the cytosol. 5-Methylcytosine aminohydrolase (EC 3.5.4.1), encoded by sfa:Sfla_2548.
- Phosphate + Deoxyuridine ⇌ Uracil + deoxyribose-1-phosphate in the cytosol. deoxyuridine:orthophosphate 2-deoxy-D-ribosyltransferase (EC 2.4.2.1, 2.4.2.23, 2.4.2.3), encoded by ppq:PPSQR21_029660 or ppq:PPSQR21_043990 or ppm:PPSC2_21840.
- Uracil + PRPP → PPi + H+ + UMP in the cytosol. UMP diphosphorylase (EC 2.4.2.9), encoded by ppq:PPSQR21_033290 or ppy:PPE_04464.
- Phosphate + Uridine ⇌ Uracil + Ribose 1-phosphate in the cytosol. Uridine:Phosphate Alpha-D-Ribosyltransferase (EC 2.4.2.2, 2.4.2.3), encoded by ppm:PPSC2_06560 or ppq:PPSQR21_043990.
- Cytosine + Ribose 1-phosphate → Phosphate + Cytidine in the cytosol. Cytidine:orthophosphate alpha-D-ribosyltransferase (EC 2.4.2.2), encoded by ppm:PPSC2_06560 or ppq:PPSQR21_043990.
- UTP + Cytidine ⇌ UDP + CMP + H+ in the cytosol. UTP:cytidine 5'-phosphotransferase (EC 2.7.1.48), encoded by ppm:PPSC2_01450.
- dUTP + Cytidine ⇌ CMP + H+ + dUDP in the cytosol. dUTP:cytidine 5'-phosphotransferase (EC 2.7.1.48), encoded by ppm:PPSC2_01450.
- dGTP + Cytidine ⇌ CMP + H+ + dGDP in the cytosol. dGTP:cytidine 5'-phosphotransferase (EC 2.7.1.48), encoded by ppm:PPSC2_01450.
- ATP + Cytidine ⇌ ADP + CMP + H+ in the cytosol. ATP:cytidine 5'-phosphotransferase (EC 2.7.1.-, 2.7.1.213, 2.7.1.48), encoded by ppm:PPSC2_01450.
- GTP + Cytidine ⇌ GDP + CMP + H+ in the cytosol. GTP:cytidine 5'-phosphotransferase (EC 2.7.1.-, 2.7.1.48), encoded by ppm:PPSC2_01450.
- Orotidylic acid + H+ → CO2 + UMP in the cytosol. ODCase (EC 4.1.1.23), encoded by pkb:B4V02_08865.
- 2',3'-Cyclic UMP + H2O ⇌ 3'-UMP + H+ in the cytosol. 2',3'-Cyclic UMP 3'-nucleotidohydrolase (EC 3.1.4.16), encoded by pms:KNP414_06326 or ppq:PPSQR21_004370 or gen:GM3709_2910 or pste:PSTEL_08495 or pdh:B9T62_26490 or ppm:PPSC2_21775 or bthv:CQJ30_17140.
- H2O + 3'-UMP → Phosphate + Uridine in the cytosol. 3'-nucleotidase (3'-UMP) (EC 3.1.3.6), encoded by pms:KNP414_06326 or ppq:PPSQR21_004370 or gen:GM3709_2910 or pste:PSTEL_08495 or pdh:B9T62_26490 or ppm:PPSC2_21775 or bthv:CQJ30_17140.
- 2',3'-Cyclic CMP + H2O ⇌ 3'-CMP + H+ in the cytosol. 2',3'-Cyclic CMP 3'-nucleotidohydrolase (EC 3.1.4.16), encoded by pms:KNP414_06326 or ppq:PPSQR21_004370 or gen:GM3709_2910 or pste:PSTEL_08495 or pdh:B9T62_26490 or ppm:PPSC2_21775 or bthv:CQJ30_17140.
- H2O + 3'-CMP → Phosphate + Cytidine in the cytosol. 3'-nucleotidase (3'-cMP) (EC 3.1.3.6), encoded by pms:KNP414_06326 or ppq:PPSQR21_004370 or gen:GM3709_2910 or pste:PSTEL_08495 or pdh:B9T62_26490 or ppm:PPSC2_21775 or bthv:CQJ30_17140.
- Pseudouridine + ATP ⇌ Pseudouridine 5'-phosphate + ADP + H+ in the cytosol. ATP:pseudouridine 5'-phosphotransferase (EC 2.7.1.83), encoded by ppm:PPSC2_11530.
- (2Z)-3-(carbamoylamino)prop-2-eneperoxoic acid + H2O ⇌ (2Z)-3-aminoprop-2-eneperoxoic acid + H+ + Carbamate in the cytosol. (Z)-3-ureidoacrylate-peracid amidohydrolase (EC 3.5.1.-, 3.5.1.110), encoded by cse:Cseg_1790 or aeb:C6I20_14975.
- (2Z)-3-(carbamoylamino)prop-2-enoate + H2O → (2Z)-3-aminoprop-2-enoate + H+ + Carbamate in the cytosol. Ureidoacrylate Amidohydrolase (EC 3.5.1.110), encoded by cse:Cseg_1790 or aeb:C6I20_14975.
- ATP + UDP ⇌ ADP + UTP in the cytosol. ATP:UDP phosphotransferase (EC 2.7.4.6), encoded by ppm:PPSC2_14600.
- H2O + ATP + L-Glutamine + UTP → CTP + ADP + Phosphate + L-Glutamate + 2 H+ in the cytosol. CTP synthase (EC 6.3.4.2), encoded by ppm:PPSC2_00685.
- ATP + CDP ⇌ ADP + CTP in the cytosol. ATP:CDP phosphotransferase (EC 2.7.4.6), encoded by ppm:PPSC2_14600.
- CTP + H2O → PPi + CMP + 2 H+ in the cytosol. Ctp Diphosphohydrolase (Diphosphate-Forming) (EC 3.6.1.-, 3.6.1.65, 3.6.1.8), encoded by pmob:HG718_07235.
- ATP + NH3 + UTP → ADP + Phosphate + CTP + 2 H+ in the cytosol. Utp:Ammonia Ligase (Adp-Forming) (EC 6.3.4.2), encoded by ppm:PPSC2_00685.
- H2O + UTP → PPi + 2 H+ + UMP in the cytosol. Uridine triphosphate pyrophosphohydrolase (EC 3.6.1.19, 3.6.1.8), encoded by pmob:HG718_07235.
- 2'-Deoxy-5-hydroxymethylcytidine-5'-diphosphate + ATP ⇌ 2'-Deoxy-5-hydroxymethylcytidine-5'-triphosphate + ADP in the cytosol. Atp:2'-Deoxy-5-Hydroxymethylcytidine-5'-Diphosphate Phosphotransferase (EC 2.7.4.6), encoded by ppm:PPSC2_14600.
- H2O + 2 ATP + L-Glutamine + H2CO3 → 2 ADP + Phosphate + L-Glutamate + 2 H+ + Carbamoylphosphate in the cytosol. CARBPSYN-RXN (EC 6.3.5.5), encoded by haxi:HAALTHF_04080n or ppm:PPSC2_16485 or ppq:PPSQR21_033250 or ocn:CUC15_03490.
- L-Aspartate + Carbamoylphosphate → Phosphate + H+ + N-Carbamoyl-L-aspartate in the cytosol. ASPCARBTRANS-RXN (EC 2.1.3.2), encoded by ppm:PPSC2_16495 or smag:AN936_04810.
- N-Carbamoyl-L-aspartate + H+ ⇌ S-Dihydroorotate + H2O in the cytosol. Dihydroorotase (EC 3.5.2.3), encoded by ppm:PPSC2_16490.
- NAD + S-Dihydroorotate ⇌ Orotate + NADH + H+ in the cytosol. (S)-Dihydroorotate:Nad+ Oxidoreductase (EC 1.3.1.14, 1.3.3.2), encoded by tsu:Tresu_2513 or ppq:PPSQR21_050180 or bacw:QR42_07425.
- PPi + H+ + Orotidylic acid ⇌ PRPP + Orotate in the cytosol. OPRT (EC 2.4.2.10), encoded by ppoy:RE92_20625.
- Chinone + S-Dihydroorotate ⇌ Orotate + Quinol in the cytosol. (S)-dihydroorotate:quinone oxidoreductase (EC 1.3.5.2), encoded by ppq:PPSQR21_018020.
- Hydracrylic acid + NADP ⇌ NADPH + H+ + 3-Oxopropanoate in the cytosol. 3-Hydroxypropionate:Nadp+ Oxidoreductase (EC 1.1.1.-, 1.1.1.298), encoded by spb:M28_Spy0827 or pko:PKOR_10310 or lss:NCTC12082_00533.
- ATP + CMP + H+ ⇌ ADP + CDP in the cytosol. Cytidylate Kinase (EC 2.7.4.14, 2.7.4.25), encoded by ppoy:RE92_21990.
- H2O + CMP ⇌ Cytosine + alpha-D-Ribose 5-phosphate in the cytosol. Cytidine-5'-Monophosphate Phosphoribohydrolase (EC 3.2.2.10), encoded by hso:HS_0850.
- H2O + H+ + Cytosine → NH3 + Uracil in the cytosol. Cytosine aminohydrolase (EC 3.5.4.1), encoded by sfa:Sfla_2548.
- H2O + UDP-glucose → 2 H+ + Glucose-1-phosphate + UMP in the cytosol. Udpglucose Pyrophosphohydrolase (EC 3.6.1.45, 3.6.1.8, 3.6.1.9), encoded by pmob:HG718_07235.
- dCMP + H2O → Deoxycytidine + Phosphate in the cytosol. 5'-Nucleotidase (Dcmp) (EC 3.1.3.-, 3.1.3.5), encoded by ibu:IB211_02953c or zpr:ZPR_2748 or saal:L336_0365 or pms:KNP414_06326 or ppol:X809_07520 or gen:GM3709_2910 or pste:PSTEL_08495 or pdh:B9T62_26490 or bthv:CQJ30_17140 or pste:PSTEL_07250 or ppm:PPSC2_08090 or ppoy:RE92_06280 or elm:ELI_2095 or vrm:44547418_00296 or bana:BARAN1_0251 or bln:Blon_2163 or csh:Closa_3590.
- ATP + Deoxycytidine ⇌ ADP + H+ + dCMP in the cytosol. ATP:deoxycitidine 5'-phosphotransferase (EC 2.7.1.145, 2.7.1.74), encoded by ppq:PPSQR21_009210.

Subsystem: Pyrimidine metabolism